One subsystem of 2787628.3 (emmamglass/ProbioticsAndWomensHealth), a genome-scale metabolic model of Treponema peruense: 9 reactions and 12 genes.
The model file names no subsystems; reactions are grouped by the subsystem or pathway that their identifiers have in BiGG, VMH, KEGG or MetaCyc, so a group may be only a fragment of its pathway.
Identifiers like tsu:Tresu_0623 are KEGG genes, often of other species, which seem to stand in for this genome's matching genes.

reaction | equation | compartment | EC | gene rule | PMID
Glyoxalase Ii | (R)-S-Lactoylglutathione + H2O <-> GSH + D-Lactate + H+ | cytosol | 3.1.2.6 | tsu:Tresu_0623 or tsu:Tresu_0378 or mro:MROS_2597 | -
(R)-S-Lactoylglutathione methylglyoxal-lyase (isomerizing) | (R)-S-Lactoylglutathione <-> 2-Oxopropanal + GSH | cytosol | 4.4.1.5 | far:ABE41_008000 or rch:RUM_06570 | -
D-Lactate Dehydrogenase | NAD + D-Lactate <-> NADH + Pyruvate + H+ | cytosol | 1.1.1.28 | tsu:Tresu_1183 | -
Ppdk | ATP + Phosphate + Pyruvate -> PPi + AMP + Phosphoenolpyruvate + 2 H+ | cytosol | 2.7.9.1 | tsu:Tresu_0123 | -
NTP:pyruvate O2-phosphotransferase | NTP + Pyruvate <-> NDP + Phosphoenolpyruvate + H+ | cytosol | 2.7.1.40 | tsu:Tresu_0490 | -
Pyruvate Formate Lyase | CoA + Pyruvate <-> Acetyl-CoA + Formate | cytosol | 2.3.1.54 | erm:EYR00_03985 | -
Acetyl Adenylate:Coa Acetyltransferase | CoA + Acetyl adenylate <-> AMP + Acetyl-CoA + H+ | cytosol | 6.2.1.1 | tbe:Trebr_2154 | -
Oxaloacetate Carboxy-Lyase (Pyruvate-Forming) | Oxaloacetate + H+ -> CO2 + Pyruvate | cytosol | 1.1.1.38, 1.1.1.40, 4.1.1.112 | tsu:Tresu_0885 or tsu:Tresu_0884 | -
ATP:acetate adenylyltransferase | ATP + Acetate -> Acetyl adenylate + PPi | cytosol | 6.2.1.1 | tbe:Trebr_2154 | -

Subsystem: Pyruvate metabolism